Pathway: Glycerophospholipid metabolism - Streptomyces malaysiensis HNM0141
KEGG pathway ssoi00564
Organism: Streptomyces malaysiensis HNM0141 (Prokaryotes > Bacteria > Actinomycetota > Streptomyces)
The steps and any description are KEGG's general ones. This genome's genes are matched to them by orthology.
Class: Metabolism > Lipid metabolism

Phosphatidylethanolamine (PE) biosynthesis, PA => PS => PE (module M00093, complete in this genome)
1) Phosphatidate => CDP-diacylglycerol. CTP + Phosphatidate <=> Diphosphate + CDP-diacylglycerol (R01799, EC 2.7.7.41). Catalysed by phosphatidate cytidylyltransferase: I1A49_22360, I1A49_31590.
2) CDP-diacylglycerol => Phosphatidylserine. CDP-diacylglycerol + L-Serine <=> CMP + Phosphatidylserine (R01800, EC 2.7.8.8). Catalysed by CDP-diacylglycerol---serine O-phosphatidyltransferase: pssA (I1A49_34325).
3) Phosphatidylserine => Phosphatidylethanolamine. Phosphatidylserine <=> Phosphatidylethanolamine + CO2 (R02055, EC 4.1.1.65). Catalysed by phosphatidylserine decarboxylase: I1A49_34330.

Further reactions
* Phosphatidylcholine => Choline phosphate + 1,2-Diacyl-sn-glycerol. Phosphatidylcholine + H2O <=> 1,2-Diacyl-sn-glycerol + Choline phosphate (R01312, EC 3.1.4.3). Catalysed by phospholipase C: I1A49_04045, I1A49_18320, I1A49_45015, I1A49_45020.
* sn-Glycero-3-phosphocholine => sn-Glycerol 3-phosphate + Choline. sn-Glycero-3-phosphocholine + H2O <=> Choline + sn-Glycerol 3-phosphate (R01030, EC 3.1.4.46). Catalysed by glycerophosphoryl diester phosphodiesterase: I1A49_07610, I1A49_12680, I1A49_14155, I1A49_22960, I1A49_31680, I1A49_35985.
* sn-Glycerol 3-phosphate <=> Glycerone phosphate. sn-Glycerol 3-phosphate + NAD+ <=> Glycerone phosphate + NADH + H+ (R00842, EC 1.1.1.94). Catalysed by glycerol-3-phosphate dehydrogenase (NAD(P)+): I1A49_31295.
* 1-Acyl-sn-glycerol 3-phosphate => Phosphatidate. Phosphatidate + CoA <=> 1-Acyl-sn-glycerol 3-phosphate + Acyl-CoA (R02241, EC 2.3.1.51). Catalysed by 1-acyl-sn-glycerol-3-phosphate acyltransferase: I1A49_11715, I1A49_13445, I1A49_22355, I1A49_35980.
* Glycerone phosphate => sn-Glycerol 1-phosphate. sn-Glycerol 1-phosphate + NAD+ <=> Glycerone phosphate + NADH + H+ (R05679, EC 1.1.1.261). Catalysed by glycerol-1-phosphate dehydrogenase [NAD(P)+]: I1A49_35520.
* 3-(O-Geranylgeranyl)-sn-glycerol 1-phosphate => 2,3-Bis-(O-geranylgeranyl)-sn-glycerol 1-phosphate. Geranylgeranyl diphosphate + 3-(O-Geranylgeranyl)-sn-glycerol 1-phosphate <=> Diphosphate + 2,3-Bis-(O-geranylgeranyl)-sn-glycerol 1-phosphate (R04520, EC 2.5.1.42). Catalysed by geranylgeranylglycerol-phosphate geranylgeranyltransferase: I1A49_04550.
* Glycerone phosphate => sn-Glycerol 1-phosphate. sn-Glycerol 1-phosphate + NADP+ <=> Glycerone phosphate + NADPH + H+ (R05680, EC 1.1.1.261). Catalysed by glycerol-1-phosphate dehydrogenase [NAD(P)+]: I1A49_35520.
* sn-Glycerol 3-phosphate <=> Glycerone phosphate. sn-Glycerol 3-phosphate + NADP+ <=> Glycerone phosphate + NADPH + H+ (R00844, EC 1.1.1.94). Catalysed by glycerol-3-phosphate dehydrogenase (NAD(P)+): I1A49_31295.
* sn-Glycerol 3-phosphate <=> Glycerone phosphate. sn-Glycerol 3-phosphate + FAD <=> Glycerone phosphate + FADH2 (R00848, EC 1.1.5.3). Catalysed by glycerol-3-phosphate dehydrogenase: I1A49_01950, I1A49_10800, I1A49_26745, I1A49_40680.
* Phosphatidylethanolamine => Ethanolamine phosphate + 1,2-Diacyl-sn-glycerol. Phosphatidylethanolamine + H2O <=> 1,2-Diacyl-sn-glycerol + Ethanolamine phosphate (R02052, EC 3.1.4.3). Catalysed by phospholipase C: I1A49_04045, I1A49_18320, I1A49_45015, I1A49_45020.
* sn-Glycero-3-phosphoethanolamine => Ethanolamine + sn-Glycerol 3-phosphate. sn-Glycero-3-phosphoethanolamine + H2O <=> Ethanolamine + sn-Glycerol 3-phosphate (R01470, EC 3.1.4.46). Catalysed by glycerophosphoryl diester phosphodiesterase: I1A49_07610, I1A49_12680, I1A49_14155, I1A49_22960, I1A49_31680, I1A49_35985.
* CDP-diacylglycerol => Phosphatidylglycerophosphate. CDP-diacylglycerol + sn-Glycerol 3-phosphate <=> CMP + Phosphatidylglycerophosphate (R01801, EC 2.7.8.5). Catalysed by CDP-diacylglycerol---glycerol-3-phosphate 3-phosphatidyltransferase: pgsA (I1A49_32110).
* Phosphatidylglycerol => 1,2-Diacyl-sn-glycerol + 1,2-Diacyl-sn-glycerol. Phosphatidylglycerol + H2O <=> 1,2-Diacyl-sn-glycerol + sn-Glycerol 3-phosphate (R02027, EC 3.1.4.3). Catalysed by phospholipase C: I1A49_04045, I1A49_18320, I1A49_45015, I1A49_45020.
* CDP-diacylglycerol + Phosphatidylglycerol => Cardiolipin. Phosphatidylglycerol + CDP-diacylglycerol <=> Cardiolipin + CMP (R02030, EC 2.7.8.41). Catalysed by cardiolipin synthase (CMP-forming): I1A49_06900.

Modules complete in this genome
* Phosphatidylethanolamine (PE) biosynthesis, PA => PS => PE (M00093)
